# Cell cycle organisation > germline development > gamete fusion > gamete fusion factor (DMP8-9)

Organism: Oropetium thomaeum
Source: MapMan bin assignment (PLAZA 5.0)

Genes assigned to this bin (1):
- Ot_Chr2_g15903

Identifier: 13.7.2.2
Parent bin: Cell cycle organisation > germline development > gamete fusion
